One subsystem of EMBL GEMs Corynebacterium pseudotuberculosis C231, a genome-scale metabolic model of Corynebacterium pseudotuberculosis C231: 12 reactions and 7 genes.
The model file names no subsystems; reactions are grouped by the subsystem or pathway that their identifiers have in BiGG, VMH, KEGG or MetaCyc, so a group may be only a fragment of its pathway.

reaction | equation | compartment | EC | gene rule | PMID
Folate reductase | NADPH + Folate => 7,8-Dihydrofolate + NADP+ | cytosol | 1.5.1.3 | CpATCC19410_RS10060 | -
Formate-tetrahydrofolate ligase | ATP + Formate + 5,6,7,8-Tetrahydrofolate => 10-Formyltetrahydrofolate + ADP + Phosphate | cytosol | 6.3.4.3 | CpATCC19410_RS07965 | -
Methenyltetrahydrofolate cyclohydrolase | H2O + 5,10-Methenyltetrahydrofolate <=> 10-Formyltetrahydrofolate + H+ | cytosol | 3.5.4.9 | CpATCC19410_RS07965 or CpATCC19410_RS02295 | -
Glycolaldehyde dehydrogenase | Glycolaldehyde + H2O + NAD+ => Glycolate + 2 H+ + NADH | cytosol | 1.2.1.21 | - | -
Glycine Cleavage System | Glycine + NAD+ + 5,6,7,8-Tetrahydrofolate => CO2 + 5,10-Methylenetetrahydrofolate + NADH + Ammonium | cytosol | 2.1.2.10 | gcvH | -
Methylenetetrahydrofolate dehydrogenase (NADP) | 5,10-Methylenetetrahydrofolate + NADP+ <=> 5,10-Methenyltetrahydrofolate + NADPH | cytosol | 1.5.1.5 | CpATCC19410_RS02295 | -
Methylenetetrahydrofolate dehydrogenase  NAD | 5,10-Methylenetetrahydrofolate + NAD+ => 5,10-Methenyltetrahydrofolate + NADH | cytosol | 1.5.1.15 | CpATCC19410_RS02295 | -
5,10-methylenetetrahydrofolate reductase (NADH) | 2 H+ + 5,10-Methylenetetrahydrofolate + NADH => 5-Methyltetrahydrofolate + NAD+ | cytosol | 1.5.1.20 | CpATCC19410_RS06125 | -
5,10-methylenetetrahydrofolate reductase (NADH) | H+ + 5,10-Methylenetetrahydrofolate + NADH => 5-Methyltetrahydrofolate + NAD+ | cytosol | 1.5.1.20 | CpATCC19410_RS06125 | -
5 10 methylenetetrahydrofolatereductase  NADPH | 2 H+ + 5,10-Methylenetetrahydrofolate + NADPH => 5-Methyltetrahydrofolate + NADP+ | cytosol | 1.5.1.20 | CpATCC19410_RS06125 | -
2-amino-4-hydroxy-6-hydroxymethyldihydropteridine diphosphokinase | ATP + 2 Amino 4 hydroxy 6 hydroxymethyl 7 8 dihydropteridine => AMP + H+ + 2 Amino 4 hydroxy 6 hydroxymethyl 7 8 dihydropteridine diphosphate | cytosol | - | folK | -
Dihydropteroate synthase | 4-Aminobenzoate + 2 Amino 4 hydroxy 6 hydroxymethyl 7 8 dihydropteridine diphosphate => Dihydropteroate + Diphosphate | cytosol | 2.5.1.15 | folP or folP | -

Genes: folP, CpATCC19410_RS10060, CpATCC19410_RS07965, gcvH, folK, CpATCC19410_RS02295, CpATCC19410_RS06125

Subsystem: Folate Metabolism